# Protein modification > targeting peptide maturation > plastid > stromal processing peptidase (SPP)

Organism: Eucalyptus grandis
Source: MapMan bin assignment (PLAZA 5.0)

Genes assigned to this bin (1):
- LOC104452153 (stromal processing peptidase, chloroplastic)

Identifier: 18.11.3.5
Parent bin: Protein modification > targeting peptide maturation > plastid
